Secondary metabolism > terpenoids > carotenoid biosynthesis > xanthophylls > carotenoid hydroxylase activities > carotenoid epsilon-ring hydroxylase (LUT1)
Oryza sativa ssp. indica, MapMan bin assignment (PLAZA 5.0)

Identifier: 9.1.6.2.1.3
Parent bin: Secondary metabolism > terpenoids > carotenoid biosynthesis > xanthophylls > carotenoid hydroxylase activities

Genes assigned to this bin (1):
- OsR498G1019136700.01
